Polaromonas sp. P1(28)-13
=========================

Carbohydrate-active enzymes of this genome, by CAZy family (locus or protein name [GenBank protein]).
Taxonomy ID: 2895561
Lineage: cellular organisms; Bacteria; Pseudomonadati; Pseudomonadota; Betaproteobacteria; Burkholderiales; Comamonadaceae; Polaromonas; unclassified Polaromonas
Glycoside Hydrolases (GH) in 8 proteins; GlycosylTransferases (GT) in 12 proteins; Carbohydrate Esterases (CE) in 2 proteins; Carbohydrate-Binding Modules (CBM) in 2 proteins

GH3 (1): LP414_04145 (NagZ) [UUZ78331.1]
GH23 (2): LP414_26215 [UUZ75303.1]; LP414_00885 [UUZ76379.1]
GH23+CBM50 (1): LP414_29800 [UUZ75766.1]
GH33 (1): LP414_04245 [UUZ76762.1]
GH88 (1): LP414_07450 (fragment) [UUZ77146.1]
GH189 (1): LP414_04345 (fragment) [UUZ76772.1]
GHnc (1): LP414_31605 (MltG) [UUZ75967.1]
GT2 (2): LP414_31150 [UUZ75924.1]; LP414_31155 [UUZ75925.1]
GT4 (2): LP414_31130 (fragment) [UUZ75921.1]; LP414_19885 [UUZ74635.1]
GT9 (1): LP414_18670 (fragment) [UUZ74473.1]
GT19 (1): LP414_34290 (LpxB) [UUZ78615.1]
GT30 (1): LP414_24050 [UUZ75072.1]
GT51 (2): LP414_20680 (MtgA) [UUZ74707.1]; LP414_26930 [UUZ75374.1]
GT84 (1): LP414_04340 [UUZ76771.1]
GTnc (2): LP414_31135 [UUZ75922.1]; LP414_19880 [UUZ74634.1]
CE4 (1): LP414_22525 (PuuE) [UUZ74912.1]
CE11 (1): LP414_20655 (LpxC) [UUZ74704.1]
CBM50 (1): LP414_34370 (LysM) [UUZ76293.1]